Lysine degradation - Limimaricola variabilis
KEGG pathway lvr00310
Organism: Limimaricola variabilis (Prokaryotes > Bacteria > Alphaproteobacteria > Limimaricola)
Genes are placed on KEGG's reference pathway by orthology. The organism may not use every step.
Class: Metabolism > Amino acid metabolism

Reactions
  5-Oxopentanoate <=> Glutarate. 5-Oxopentanoate + NAD+ + H2O <=> Glutarate + NADH + H+ (R02401, EC 1.2.1.20). Catalysed by succinate-semialdehyde dehydrogenase / glutarate-semialdehyde dehydrogenase: T8T21_09610.
  Glutarate => Glutaryl-CoA. Glutarate + Succinyl-CoA <=> Glutaryl-CoA + Succinate (R13035, EC 2.8.3.-). Catalysed by glutaryl-CoA transferase: T8T21_13520.
  Glutaryl-CoA => Crotonoyl-CoA. Glutaryl-CoA + Electron-transferring flavoprotein <=> Crotonoyl-CoA + Reduced electron-transferring flavoprotein + CO2 (R02488, EC 1.3.8.6). Catalysed by glutaryl-CoA dehydrogenase: T8T21_01760.
  Crotonoyl-CoA => (S)-3-Hydroxybutanoyl-CoA. (S)-3-Hydroxybutanoyl-CoA <=> Crotonoyl-CoA + H2O (R03026, EC 4.2.1.17). Catalysed by 3-hydroxyacyl-CoA dehydrogenase / enoyl-CoA hydratase / 3-hydroxybutyryl-CoA epimerase: T8T21_00090.
  (S)-3-Hydroxybutanoyl-CoA <=> Acetoacetyl-CoA. (S)-3-Hydroxybutanoyl-CoA + NAD+ <=> Acetoacetyl-CoA + NADH + H+ (R01975, EC 1.1.1.35). Catalysed by 3-hydroxyacyl-CoA dehydrogenase / enoyl-CoA hydratase / 3-hydroxybutyryl-CoA epimerase: T8T21_00090.
  Acetoacetyl-CoA => Acetyl-CoA. 2 Acetyl-CoA <=> CoA + Acetoacetyl-CoA (R00238, EC 2.3.1.9). Catalysed by acetyl-CoA C-acetyltransferase: T8T21_12950, T8T21_19315, T8T21_00100, T8T21_01725.
  [Dihydrolipoyllysine-residue succinyltransferase] S-glutaryldihydrolipoyllysine => Glutaryl-CoA. Glutaryl-CoA + Enzyme N6-(dihydrolipoyl)lysine <=> CoA + [Dihydrolipoyllysine-residue succinyltransferase] S-glutaryldihydrolipoyllysine (R02571, EC 2.3.1.61). Catalysed by 2-oxoglutarate dehydrogenase E2 component (dihydrolipoamide succinyltransferase): odhB (T8T21_09480).
  Enzyme N6-(dihydrolipoyl)lysine => Enzyme N6-(lipoyl)lysine. Enzyme N6-(dihydrolipoyl)lysine + NAD+ <=> Enzyme N6-(lipoyl)lysine + NADH + H+ (R07618, EC 1.8.1.4). Catalysed by dihydrolipoyl dehydrogenase: lpdA (T8T21_09500), lpdA (T8T21_01065).
  D-Lysine <=> 6-Amino-2-oxohexanoate. D-Lysine + 2-Oxo acid <=> 6-Amino-2-oxohexanoate + D-Amino acid (R02851, EC 2.6.1.21). Catalysed by D-alanine transaminase: T8T21_13190.
  4-Trimethylammoniobutanal => 4-Trimethylammoniobutanoate. 4-Trimethylammoniobutanal + NAD+ + H2O <=> 4-Trimethylammoniobutanoate + NADH + H+ (R03283, EC 1.2.1.3). Catalysed by aldehyde dehydrogenase (NAD+): T8T21_12220, T8T21_14180, T8T21_02615.
